Ribosome biogenesis in eukaryotes - Theileria equi
KEGG pathway beq03008
Organism: Theileria equi (Eukaryotes > Protists > Alveolates > Apicomplexans)
Derived from the reference map by orthology, which does not show that the pathway is active here.
Class: Genetic Information Processing > Translation

Genes
* BEWA_040570: casein kinase II beta chain, putative [K03115]
* BEWA_023880: casein kinase II beta chain, putative [K03115]
* BEWA_009440: protein kinase domain-containing protein [K03097; EC 2.7.11.1]
* BEWA_037240: hypothetical protein [K14544]
* BEWA_020520: hypothetical protein [K14548]
* BEWA_042390: WD domain, G-beta repeat family protein [K14549]
* BEWA_030860: hypothetical protein [K14552]
* BEWA_032120: hypothetical protein [K14554]
* BEWA_024950: WD-repeat domain containing protein [K14555]
* BEWA_026100: WD repeat domain containing protein [K14556]
* BEWA_017200: hypothetical protein [K14557]
* BEWA_008000: WD domain, G-beta repeat family protein [K14558]
* BEWA_033140: hypothetical protein [K14559]
* BEWA_013610: 40S ribosomal protein S4, putative [K14560]
* BEWA_034060: U3 small nucleolar ribonucleoprotein, putative [K14561]
* BEWA_010580: fibrillarin, putative [K14563; EC 2.1.1.-]
* BEWA_038210: snoRNA binding domain containing protein [K14564]
* BEWA_023380: nucleolar protein Nop5, putative [K14565]
* BEWA_011460: hypothetical protein [K12845]
* BEWA_022610: rRNA pseudouridine synthase, putative [K11131; EC 5.4.99.-]
* BEWA_004470: 40S ribosomal protein L7Ae, putative [K11129]
* BEWA_006250: small nuclear ribonucleoprotein gar1, putative [K11128]
* BEWA_037890: ribosome biogenesis protein nop10, putative [K11130]
* BEWA_024130: hypothetical protein [K14566]
* BEWA_038640: hypothetical protein [K14567]
* BEWA_054080: hypothetical protein [K14568; EC 2.1.1.260]
* BEWA_016470: hypothetical protein [K14569]
* BEWA_019600: hypothetical protein [K14521; EC 2.3.1.-]
* BEWA_015970: RNA 3' terminal phosphate cyclase, putative [K11108]
* BEWA_052000: hypothetical protein [K01164; EC 3.1.26.5]
* BEWA_042940: hypothetical protein [K03538; EC 3.1.26.5]
* BEWA_053230: hypothetical protein [K14525; EC 3.1.26.5]
* BEWA_034990: hypothetical protein [K03539; EC 3.1.26.5]
* BEWA_019570: nucleolar GTP-binding protein, putative [K06943]
* BEWA_025330: hypothetical protein [K14537]
* BEWA_001190: hypothetical protein [K14538]
* BEWA_043070: ATPase, AAA family domain containing protein [K14571]
* BEWA_054650: ATPase family member protein [K14572]
* BEWA_051510: hypothetical protein [K14573]
* BEWA_031140: hypothetical protein [K11883]
* BEWA_038300: Ras related GTP-binding nuclear protein ran/tc4, putative [K07936]
* BEWA_018930: hypothetical protein [K14290]
* BEWA_039530: nonsense-mediated mRNA decay protein, putative [K07562]
* BEWA_020460: translation initiation factor 6, putative [K03264]
* BEWA_030970: hypothetical protein [K14574]
* BEWA_043840: elongation factor Tu family protein [K14536; EC 3.6.5.-]
* BEWA_037810: hypothetical protein [K14539; EC 3.6.1.-]
* BEWA_019170: hypothetical protein [K18532; EC 2.7.4.3]
* BEWA_040560: serine/threonine-protein kinase rio1 family member protein [K07178; EC 2.7.11.1]
* BEWA_011050: RIO1 family domain-containing protein [K07179; EC 2.7.11.1]
